Organism: Lodderomyces metapsilosis. Proteins placed by automatic annotation (unreviewed entries).

Sub-pathway: XMP from IMP
Step 1 of 1: IMP dehydrogenase (EC 1.1.1.205). Genes: I9W82_000700 (A0A8H7ZKW2)
  IMP + NAD(+) + H2O = XMP + NADH + H(+) [RHEA:11708]

Pathway: XMP biosynthesis via de novo pathway (purine metabolism) in Lodderomyces metapsilosis.
